Upstream protein: Dusp9
Organism: Rattus norvegicus (translated from human by orthology)
Modification: phosphorylation
Evidence: text mining, prediction, high-throughput screens or automatic expansion of pathway diagrams; not curated as such by hand; the effect may be indirect

Proteins and sites reported downstream:
- Mapk1: Thr183 [Reactome]; Tyr185 [Reactome]
- Mapk3: Thr203 [Reactome]; Tyr205 [Reactome]